Organism: Caenorhabditis tropicalis. Proteins placed by automatic annotation (unreviewed entries).

Sub-pathway: sn-glycerol 3-phosphate from glycerol
Step 1 of 1: glycerol kinase (EC 2.7.1.30). Genes: A0A1I7TZ15
  glycerol + ATP = sn-glycerol 3-phosphate + ADP + H(+) [RHEA:21644]

Pathway: glycerol degradation via glycerol kinase pathway (polyol metabolism) in Caenorhabditis tropicalis.
